L-tryptophan biosynthesis in Aquabacterium soli

Class: Amino-acid biosynthesis. Proteins placed by automatic annotation (unreviewed entries).

Sub-pathway: L-tryptophan from chorismate
Step 1 of 5: anthranilate synthase (EC 4.1.3.27). Genes: trpE (EIP75_13390, A0A426VAF7)
  chorismate + L-glutamine = anthranilate + pyruvate + L-glutamate + H(+) [RHEA:21732]
Step 2 of 5: anthranilate phosphoribosyltransferase (EC 2.4.2.18). Genes: trpD (EIP75_13500, A0A3R8T1G6)
  N-(5-phospho-beta-D-ribosyl)anthranilate + diphosphate = 5-phospho-alpha-D-ribose 1-diphosphate + anthranilate [RHEA:11768]
Step 3 of 5: phosphoribosylanthranilate isomerase (EC 5.3.1.24). Genes: trpF (EIP75_20010, A0A426V6S3)
  N-(5-phospho-beta-D-ribosyl)anthranilate = 1-(2-carboxyphenylamino)-1-deoxy-D-ribulose 5-phosphate [RHEA:21540]
Step 4 of 5: indole-3-glycerol-phosphate synthase (EC 4.1.1.48). Genes: trpC (EIP75_13505, A0A426VB40)
  1-(2-carboxyphenylamino)-1-deoxy-D-ribulose 5-phosphate + H(+) = (1S,2R)-1-C-(indol-3-yl)glycerol 3-phosphate + CO2 + H2O [RHEA:23476]
Step 5 of 5: tryptophan synthase (EC 4.2.1.20). Genes: trpB (EIP75_20005, A0A3R8SZA7), trpA (EIP75_20000, A0A3R8TQI0)
  (1S,2R)-1-C-(indol-3-yl)glycerol 3-phosphate + L-serine = D-glyceraldehyde 3-phosphate + L-tryptophan + H2O [RHEA:10532]
